Pyridoxal 5'-phosphate salvage in Mycolicibacterium brisbanense

Class: Cofactor metabolism. Proteins placed by automatic annotation (unreviewed entries).

Sub-pathway: pyridoxal 5'-phosphate from pyridoxine 5'-phosphate
Step 1 of 1: pyridoxal 5'-phosphate synthase (EC 1.4.3.5). Genes: pdxH (RMCB_0672, A0A100VVC1)
  pyridoxine 5'-phosphate + O2 = pyridoxal 5'-phosphate + H2O2 [RHEA:15149]
  pyridoxamine 5'-phosphate + O2 + H2O = pyridoxal 5'-phosphate + H2O2 + NH4(+) [RHEA:15817]
